One subsystem of AGORA2 Paenibacillus ihumii DSM 100664, a genome-scale metabolic model of Paenibacillus ihumii DSM 100664, version 2.01: 15 reactions and 12 genes.
Reactions are grouped by the subsystem they have in other AGORA2 strains.

- Glyceraldehyde 3-phosphate + H+ + Pyruvate -> CO2 + 1-deoxy-D-xylulose 5-phosphate in the cytoplasm. 1-deoxy-D-xylulose 5-phosphate synthase (EC 4.1.3.37), encoded by BN2762_RS14735.
- 1-deoxy-D-xylulose 5-phosphate + H+ + NADPH <-> 2-C-methyl-D-erythritol 4-phosphate + NADP+ in the cytoplasm. 1-deoxy-D-xylulose reductoisomerase, reversible (EC 1.1.1.267), encoded by BN2762_RS18845.
- 2-C-methyl-D-erythritol 4-phosphate + CTP + H+ -> 4-(cytidine 5-diphospho)-2-C-methyl-D-erythritol + Diphosphate in the cytoplasm. 2-C-methyl-D-erythritol 4-phosphate cytidylyltransferase (EC 2.7.7.60), encoded by BN2762_RS00080.
- 4-(cytidine 5-diphospho)-2-C-methyl-D-erythritol + ATP -> 2-phospho-4-(cytidine 5-diphospho)-2-C-methyl-D-erythritol + ADP + H+ in the cytoplasm. 4-(cytidine 5-diphospho)-2-C-methyl-D-erythritol kinase (EC 2.7.1.148), encoded by BN2762_RS02020.
- 2-phospho-4-(cytidine 5-diphospho)-2-C-methyl-D-erythritol -> 2-C-methyl-D-erythritol 2,4-cyclodiphosphate + CMP in the cytoplasm. 2-C-methyl-D-erythritol 2,4-cyclodiphosphate synthase (EC 4.6.1.12), encoded by BN2762_RS00085.
- 2-C-methyl-D-erythritol 2,4-cyclodiphosphate + NADH -> 1-hydroxy-2-methyl-2-(E)-butenyl 4-diphosphate + H2O + NAD+ in the cytoplasm. 2C-methyl-D-erythritol 2,4 cyclodiphosphate dehydratase (EC 1.17.7.1), no gene assigned.
- 1-hydroxy-2-methyl-2-(E)-butenyl 4-diphosphate + H+ + NADH -> Dimethylallyl diphosphate + H2O + NAD+ in the cytoplasm. 1-hydroxy-2-methyl-2-(E)-butenyl 4-diphosphate reductase (dmpp) (EC 1.17.1.2), encoded by BN2762_RS21975.
- 1-hydroxy-2-methyl-2-(E)-butenyl 4-diphosphate + H+ + NADPH -> H2O + Isopentenyl diphosphate + NADP+ in the cytoplasm. isopentenyl-diphosphateNAD(P)+ oxidoreductase (EC 1.17.1.2), encoded by BN2762_RS21975.
- 2-trans,6-trans,10-trans-geranylgeranyl diphosphate(3-) + Isopentenyl diphosphate -> all-trans-Pentaprenyl diphosphate + Diphosphate in the cytoplasm. geranylgeranyltranstransferase (EC 2.5.1.81), encoded by BN2762_RS08510 or BN2762_RS15165 or BN2762_RS15140 or BN2762_RS08560.
- Isopentenyl diphosphate + all-trans-Pentaprenyl diphosphate -> all-trans-Hexaprenyl diphosphate + Diphosphate in the cytoplasm. trans-pentaprenyltranstransferase (EC 2.5.1.90), encoded by BN2762_RS15165 or BN2762_RS08510 or BN2762_RS08560 or BN2762_RS15140.
- all-trans-Hexaprenyl diphosphate + Isopentenyl diphosphate -> all-trans-Heptaprenyl diphosphate + Diphosphate in the cytoplasm. trans-hexaprenyltranstransferase (EC 2.5.1.30), encoded by (BN2762_RS15140 or BN2762_RS08560) and (BN2762_RS08510 or BN2762_RS15165).
- all-trans-Heptaprenyl diphosphate + Isopentenyl diphosphate -> all-trans-Octaprenyl diphosphate + Diphosphate in the cytoplasm. all-trans-Heptaprenyltransferase (EC 2.5.1.90), no gene assigned.
- 7 Isopentenyl diphosphate + trans,trans,cis-Geranylgeranyl diphosphate -> 7 Diphosphate + Undecaprenyl diphosphate in the cytoplasm. di-trans,poly-cis-Decaprenyl-diphosphate:isopentenyl-diphosphate (EC 2.5.1.31), no gene assigned.
- Farnesyl diphosphate + 4 Isopentenyl diphosphate -> all-trans-Heptaprenyl diphosphate + 4 Diphosphate in the cytoplasm. prenyl transferase (EC 2.5.1.30), encoded by BN2762_RS08510 or BN2762_RS15165 or BN2762_RS15140 or BN2762_RS08560.
- ATP + 1-deoxy-D-xylulose -> ADP + 1-deoxy-D-xylulose 5-phosphate + H+ in the cytoplasm. 1-Deoxy-D-xylulose kinase (EC 2.7.1), encoded by BN2762_RS10290 or BN2762_RS14085.

Subsystem: Terpenoid backbone biosynthesis